MapMan bin: Cellular respiration > oxidative phosphorylation > cytochrome c > CCM cytochrome c maturation system (system I) > apocytochrome-heme assembly complex
Species: Davidia involucrata
Database: MapMan bin assignment (PLAZA 5.0)
Identifier: 2.4.4.2.3
Parent bin: Cellular respiration > oxidative phosphorylation > cytochrome c > CCM cytochrome c maturation system (system I)
Child terms with annotated genes: Cellular respiration > oxidative phosphorylation > cytochrome c > CCM cytochrome c maturation system (system I) > apocytochrome-heme assembly complex > component CcmFn (2); Cellular respiration > oxidative phosphorylation > cytochrome c > CCM cytochrome c maturation system (system I) > apocytochrome-heme assembly complex > component CcmH (1)

Cellular respiration > oxidative phosphorylation > cytochrome c > CCM cytochrome c maturation system (system I) > apocytochrome-heme assembly complex > component CcmFn (2):
- Dinv06615
- Dinv06713

Cellular respiration > oxidative phosphorylation > cytochrome c > CCM cytochrome c maturation system (system I) > apocytochrome-heme assembly complex > component CcmH (1):
- Dinv38013
